Methylglyoxal degradation in Duganella flavida

Class: Secondary metabolite metabolism. Proteins placed by automatic annotation (unreviewed entries).

Sub-pathway: (R)-lactate from methylglyoxal
Step 1 of 2: lactoylglutathione lyase (EC 4.4.1.5). Genes: gloA (GTP46_12695, A0A6L8KA63)
  (R)-S-lactoylglutathione = methylglyoxal + glutathione [RHEA:19069]
Step 2 of 2: hydroxyacylglutathione hydrolase (EC 3.1.2.6). Genes: gloB (GTP46_25450, A0A6L8KEU4)
  an S-(2-hydroxyacyl)glutathione + H2O = a 2-hydroxy carboxylate + glutathione + H(+) [RHEA:21864]
